geraniol and geranial biosynthesis

Organism: Oryza rufipogon
Source: OrufipogonCyc enzyme list, placed on PMN pathways by enzyme name (computationally predicted pathway/genome database)

Reactions in order:
1. geranyl diphosphate + H2O => geraniol + diphosphate (EC 4.2.3.-; RXN-8618)
   no enzyme is linked to this step in the database
2. NADP+ + geraniol => H+ + NADPH + geranial (EC 1.1.1.183; GERANIOL-DEHYDROGENASE-RXN)
   enzyme: geraniol dehydrogenase, encoded by ORUFI10G05010, ORUFI11G21770
3. geranial <=> neral (RXN-9193; spontaneous)

Genes (2): ORUFI10G05010, ORUFI11G21770

Identifier: PWY-5829
Synonyms: citral biosynthesis
Pathway class: Monoterpenoid Biosynthesis
Linked pathways: geraniol -> geranyl acetate biosynthesis; geranyl diphosphate -> geranyl diphosphate biosynthesis
Expected taxonomic range: Viridiplantae
Expected taxonomic range: Viridiplantae
References: PMID 17683737, 15184006, 15680986, 20438135, 12481088, 17187833, 17230350, 14657409, 15680985, 16150417, 17592476

Summary (from the reference record of this pathway):
Natural essential oils contain monoterpenes as one of their major constituents. The oil accumulates in glands found in leaves, petals and trichomes, and geraniol is an acyclic monoterpene alcohol that is found in the essential oils of Cymbopogon citratus lemon grass [PMID 17230350], Zingiber officinale ginger [PMID 11743782] and Ocimum basilicum basil [PMID 14657409]. It is also emitted from flowers of many plant species with an intense rose scent. In the camphor tree Cinnamomum tenuipile the leaves accumulate almost 86-98% geraniol in their essential oil [PMID 15680985]. geraniol decreases the acitivity of a key polyamine biosynthesis enzyme, ornithine decarboxylase which is enhanced during cancer growth. The antiproliferative properties of geraniol are based on its inhibitory effect on polyamine metabolism. The oxidation products of geraniol, geranial and neral are often found together,this mixture is also called citral which imparts the characteristic 'lemon' flavor to the oils. Citral is a valuable flavor and scent regent used extensively in food and perfume industry [PMID 16150417], geraniol is also the key precursor of nerol, citronellol and their esters. Many plant enzymes that participate in the biosynthetic pathways of oil compounds have been characterized. geraniol is synthesized from geranyl diphosphate and geraniol synthase (GES) enzyme catalyzing this conversion has been isolated from many species. The flavor and aroma of Solanum lycopersicum has been modified by metabolic engineering of the basil GES gene under the control of the tomato ripening specific polygalactouronase promoter and successfully increased the monoterpene content [PMID 17592476].
